Organism: Rugosimonospora africana. Proteins placed by automatic annotation (unreviewed entries).

Sub-pathway: L-seryl-tRNA(Sec) from L-serine and tRNA(Sec)
Step 1 of 1: serine--tRNA ligase (EC 6.1.1.11). Genes: serS_1 (Raf01_12690, A0A8J3QN85), serS_2 (Raf01_80310, A0A8J3R109)
  tRNA(Sec) + L-serine + ATP = L-seryl-tRNA(Sec) + AMP + diphosphate + H(+) [RHEA:42580]
  tRNA(Ser) + L-serine + ATP = L-seryl-tRNA(Ser) + AMP + diphosphate + H(+) [RHEA:12292]

Sub-pathway: selenocysteinyl-tRNA(Sec) from L-seryl-tRNA(Sec) (bacterial route)
Step 1 of 1: L-seryl-tRNA(Sec) selenium transferase (EC 2.9.1.1). Genes: selA (Raf01_66750, A0A8J3QZ16)
  L-seryl-tRNA(Sec) + selenophosphate + H(+) = L-selenocysteinyl-tRNA(Sec) + phosphate [RHEA:22728]

Pathway: selenocysteinyl-tRNA(Sec) biosynthesis (aminoacyl-trna biosynthesis) in Rugosimonospora africana.
